EMBL GEMs Aquamicrobium defluvii W13Z1: Glycolysis / Gluconeogenesis
Organism: Aquamicrobium defluvii W13Z1
17 reactions and 26 genes.
The model file names no subsystems; reactions are grouped by the subsystem or pathway that their identifiers have in BiGG, VMH, KEGG or MetaCyc, so a group may be only a fragment of its pathway.

1. Enolase, EC 4.2.1.11
   D-Glycerate 2-phosphate <-> H2O + Phosphoenolpyruvate  (cytosol)
   Genes: WP_035032608.1

2. Pyruvate kinase, EC 2.7.1.40
   ADP + H+ + Phosphoenolpyruvate -> ATP + Pyruvate  (cytosol)
   Genes: WP_035022203.1 or WP_035033202.1

3. Pyruvate dehydrogenase, EC 2.3.1.12
   CoA + NAD+ + Pyruvate -> Acetyl-CoA + CO2 + NADH  (cytosol)
   Genes: (WP_035027259.1 and WP_035027261.1 and WP_035027285.1) or (WP_035027259.1 and WP_035027261.1 and WP_035032911.1) or (WP_035027259.1 and WP_035027261.1 and WP_084496515.1)

4. Glucose 6 phosphate isomerase, EC 5.3.1.9
   Beta D glucose 6 phosphate <-> D-Fructose 6-phosphate  (cytosol)
   Genes: WP_035025313.1

5. Phosphofructokinase, EC 2.7.1.11
   ATP + D-Fructose 6-phosphate -> ADP + D-Fructose 1,6-bisphosphate + H+  (cytosol)
   Genes: WP_035024683.1

6. Fructose-bisphosphatase, EC 3.1.3.11
   D-Fructose 1,6-bisphosphate + H2O -> D-Fructose 6-phosphate + Phosphate  (cytosol)
   Genes: WP_035026181.1 or WP_035032623.1

7. Glucose-6-phosphate isomerase, EC 5.3.1.9
   D-Glucose 6-phosphate <-> D-Fructose 6-phosphate  (cytosol)
   Genes: WP_035025313.1

8. Glycine-cleavage complex, EC 1.8.1.4
   NAD+ + Dihydrolipolprotein -> H+ + NADH + Lipoylprotein  (cytosol)
   Genes: WP_035030848.1 or WP_035032911.1

9. Hexokinase (D-glucose:ATP), EC 2.7.1.2
   ATP + D-Glucose -> ADP + D-Glucose 6-phosphate + H+  (cytosol)
   Genes: WP_035023128.1 or WP_035025220.1 or WP_035027185.1

10. PEPCK re, EC 4.1.1.32
   GTP + Oxaloacetate -> CO2 + GDP + Phosphoenolpyruvate  (cytosol)
   Genes: WP_035027147.1

11. Phosphoglycerate mutase, EC 5.4.2.12
   D-Glycerate 2-phosphate <-> 3-Phospho-D-glycerate  (cytosol)
   Genes: WP_035022583.1 or WP_035023311.1 or WP_035025215.1 or WP_035030092.1

12. Phosphoglycerate kinase, EC 2.7.2.3
   3-Phospho-D-glycerate + ATP <-> 3-Phospho-D-glyceroyl phosphate + ADP  (cytosol)
   Genes: WP_035022217.1

13. Glyceraldehyde-3-phosphate dehydrogenase, EC 1.2.1.59
   Glyceraldehyde 3-phosphate + NAD+ + Phosphate <-> 3-Phospho-D-glyceroyl phosphate + H+ + NADH  (cytosol)
   Genes: WP_035022219.1

14. Triose-phosphate isomerase, EC 5.3.1.1
   Dihydroxyacetone phosphate <-> Glyceraldehyde 3-phosphate  (cytosol)
   Genes: WP_035022217.1 or WP_035028675.1

15. Glycogen phosphorylase
   Glycogen + Phosphate -> D-Glucose 1-phosphate  (cytosol)

16. Glucose-1-phosphate adenylyltransferase, EC 2.7.7.27
   ATP + D-Glucose 1-phosphate + H+ -> ADPglucose + Diphosphate  (cytosol)
   Genes: WP_035024308.1

17. Glycogen synthase (ADPGlc), EC 2.4.1.21
   ADPglucose -> ADP + Glycogen + H+  (cytosol)
   Genes: WP_084496384.1

Genes: WP_035032608.1, WP_035026181.1, WP_035032623.1, WP_035025313.1, WP_035022219.1, WP_035030848.1, WP_035032911.1, WP_084496384.1, WP_035024308.1, WP_035023128.1, WP_035025220.1, WP_035027185.1, WP_035027259.1, WP_035027261.1, WP_035027285.1, WP_084496515.1, WP_035027147.1, WP_035024683.1, WP_035022217.1, WP_035022583.1, WP_035023311.1, WP_035025215.1, WP_035030092.1, WP_035022203.1, WP_035033202.1, WP_035028675.1